Organism: Rattus norvegicus

Receptors in cell-cell communication lists:
Il27ra: listed by ConnectomeDB2025; inferred from the human pair; PMID 12121660
Il6st (Interleukin-6 receptor subunit beta): listed by ConnectomeDB2025; inferred from the human pair; PMID 21057510

Ligand: Il27